Entner-Doudoroff pathway in Sphingomonas adhaesiva

Class: Carbohydrate metabolism. Proteins placed by automatic annotation (unreviewed entries).

Member: phosphogluconate dehydratase (EC 4.2.1.12). Genes: edd (COA07_01085, A0A2A4ICS3)
  6-phospho-D-gluconate = 2-dehydro-3-deoxy-6-phospho-D-gluconate + H2O [RHEA:17277]
